One subsystem of EMBL GEMs Xylella taiwanensis PLS229, a genome-scale metabolic model of Xylella taiwanensis PLS229: 7 reactions and 5 genes.
The model file names no subsystems; reactions are grouped by the subsystem or pathway that their identifiers have in BiGG, VMH, KEGG or MetaCyc, so a group may be only a fragment of its pathway.

1. D-serine dehydrogenase
   NADP+ + D-Serine <-> 2-Aminomalonate semialdehyde + H+ + NADPH  (cytosol)
   Genes: PLS229_RS00635 [WP_038272367_1]

2. L-serine dehydrogenase, EC 1.1.1.276
   NADP+ + L-Serine <-> 2-Aminomalonate semialdehyde + H+ + NADPH  (cytosol)
   Genes: PLS229_RS00635 [WP_038272367_1]

3. Glycine hydroxymethyltransferase, reversible, EC 2.1.2.1
   L-Serine + 5,6,7,8-Tetrahydrofolate <-> Glycine + H2O + 5,10-Methylenetetrahydrofolate  (cytosol)
   Genes: glyA [WP_038270489_1]

4. Glycine C-acetyltransferase, EC 2.3.1.37
   Acetyl-CoA + Glycine <-> L-2-Amino-3-oxobutanoate + CoA  (cytosol)

5. Phosphoglycerate dehydrogenase, EC 1.1.1.95
   3-Phospho-D-glycerate + NAD+ -> 3-Phosphohydroxypyruvate + H+ + NADH  (cytosol)
   Genes: serA [WP_038271202_1]

6. Phosphoserine transaminase, EC 2.6.1.52
   3-Phosphohydroxypyruvate + L-Glutamate -> 2-Oxoglutarate + O-Phospho-L-serine  (cytosol)
   Genes: serC [WP_038271211_1]

7. L-serine deaminase, EC 4.3.1.19
   L-Serine -> Ammonium + Pyruvate  (cytosol)
   Genes: PLS229_RS05935 [WP_038271331_1]

Genes: PLS229_RS00635, glyA, serA, serC, PLS229_RS05935

Subsystem: Glycine and Serine Metabolism